L-serine biosynthesis in Streptomyces prasinopilosus

Class: Amino-acid biosynthesis. Proteins placed by automatic annotation (unreviewed entries).

Sub-pathway: L-serine from 3-phospho-D-glycerate
Step 1 of 3: phosphoglycerate dehydrogenase (EC 1.1.1.95); 2-oxoglutarate reductase (EC 1.1.1.399). Genes: SAMN05216505_12060 (A0A1G7B1N3)
  (2R)-3-phosphoglycerate + NAD(+) = 3-phosphooxypyruvate + NADH + H(+) [RHEA:12641]
  (R)-2-hydroxyglutarate + NAD(+) = 2-oxoglutarate + NADH + H(+) [RHEA:49612]
Step 2 of 3: phosphoserine transaminase (EC 2.6.1.52). Genes: serC (SAMN05216505_104202, A0A1G6QQZ2)
  O-phospho-L-serine + 2-oxoglutarate = 3-phosphooxypyruvate + L-glutamate [RHEA:14329]
  4-(phosphooxy)-L-threonine + 2-oxoglutarate = (R)-3-hydroxy-2-oxo-4-phosphooxybutanoate + L-glutamate [RHEA:16573]
Step 3 of 3: phosphoserine phosphatase (EC 3.1.3.3). Genes: SAMN05216505_1011166 (A0A1G6KJ42)
  O-phospho-D-serine + H2O = D-serine + phosphate [RHEA:24873]
  O-phospho-L-serine + H2O = L-serine + phosphate [RHEA:21208]
